CTP biosynthesis via de novo pathway in Haloterrigena alkaliphila

Class: Pyrimidine metabolism. Proteins placed by automatic annotation (unreviewed entries).

Sub-pathway: UDP from UMP (UMPK route)
Step 1 of 1: UMP kinase (EC 2.7.4.22). Genes: pyrH (J0X25_05115, A0A8A2VI69)
  UMP + ATP = UDP + ADP [RHEA:24400]

Sub-pathway: CTP from UDP
Step 2 of 2: CTP synthase (glutamine hydrolyzing) (EC 6.3.4.2). Genes: pyrG (J0X25_10995, A0A8A2VBX0)
  UTP + L-glutamine + ATP + H2O = CTP + L-glutamate + ADP + phosphate + 2 H(+) [RHEA:26426]
  UTP + NH4(+) + ATP = CTP + ADP + phosphate + 2 H(+) [RHEA:16597]
  L-glutamine + H2O = L-glutamate + NH4(+) [RHEA:15889]
